Organism: Novosphingobium mathurense. Proteins placed by automatic annotation (unreviewed entries).

Sub-pathway: 7,8-diaminononanoate from 8-amino-7-oxononanoate (SAM route)
Step 1 of 1: adenosylmethionine--8-amino-7-oxononanoate transaminase (EC 2.6.1.62). Genes: bioA (SAMN06295987_106202, A0A1U6IH88)
  (8S)-8-amino-7-oxononanoate + S-adenosyl-L-methionine = S-adenosyl-4-methylsulfanyl-2-oxobutanoate + (7R,8S)-7,8-diammoniononanoate [RHEA:16861]

Sub-pathway: biotin from 7,8-diaminononanoate
Step 1 of 2: dethiobiotin synthase (EC 6.3.3.3). Genes: bioD (SAMN06295987_106203, A0A1U6IH70)
  (7R,8S)-7,8-diammoniononanoate + CO2 + ATP = (4R,5S)-dethiobiotin + ADP + phosphate + 3 H(+) [RHEA:15805]
  (7R,8S)-8-amino-7-(carboxyamino)nonanoate + ATP = (4R,5S)-dethiobiotin + ADP + phosphate + H(+) [RHEA:63684]
Step 2 of 2: biotin synthase (EC 2.8.1.6). Genes: bioB (SAMN06295987_1011192, A0A1U6H3R5)
  (4R,5S)-dethiobiotin + (sulfur carrier)-SH + 2 reduced [2Fe-2S]-[ferredoxin] + 2 S-adenosyl-L-methionine = (sulfur carrier)-H + biotin + 2 5'-deoxyadenosine + 2 L-methionine + 2 oxidized [2Fe-2S]-[ferredoxin] [RHEA:22060]

Pathway: biotin biosynthesis (cofactor biosynthesis) in Novosphingobium mathurense.
